EMBL GEMs Streptacidiphilus melanogenes NBRC 103184: Purine and Pyrimidine Biosynthesis
Organism: Streptacidiphilus melanogenes NBRC 103184
23 reactions and 31 genes.
The model file names no subsystems; reactions are grouped by the subsystem or pathway that their identifiers have in BiGG, VMH, KEGG or MetaCyc, so a group may be only a fragment of its pathway.

1. Adenylosuccinate synthase, EC 6.3.4.4
   L-Aspartate + GTP + IMP → N6-(1,2-Dicarboxyethyl)-AMP + GDP + 2 H+ + Phosphate  (cytosol)
   Genes: WP_042378892.1 or WP_042381642.1

2. Adenylsuccinate lyase, EC 4.3.2.2
   N6-(1,2-Dicarboxyethyl)-AMP ⇌ AMP + Fumarate  (cytosol)
   Genes: WP_084725658.1

3. Adenylosuccinate lyase, EC 4.3.2.2
   (S)-2-[5-Amino-1-(5-phospho-D-ribosyl)imidazole-4-carboxamido]succinate ⇌ 5-Amino-1-(5-Phospho-D-ribosyl)imidazole-4-carboxamide + Fumarate  (cytosol)
   Genes: WP_084725658.1

4. Phosphoribosylaminoimidazolecarboxamide formyltransferase, EC 2.1.2.3
   10-Formyltetrahydrofolate + 5-Amino-1-(5-Phospho-D-ribosyl)imidazole-4-carboxamide ⇌ 5-Formamido-1-(5-phospho-D-ribosyl)imidazole-4-carboxamide + 5,6,7,8-Tetrahydrofolate  (cytosol)
   Genes: WP_042383322.1

5. IMP cyclohydrolase, EC 3.5.4.10
   H2O + IMP ⇌ 5-Formamido-1-(5-phospho-D-ribosyl)imidazole-4-carboxamide  (cytosol)
   Genes: WP_042383322.1

6. Phosphoribosylglycinamide formyltransferase, EC 2.1.2.2
   10-Formyltetrahydrofolate + N1-(5-Phospho-D-ribosyl)glycinamide ⇌ N2-Formyl-N1-(5-phospho-D-ribosyl)glycinamide + H+ + 5,6,7,8-Tetrahydrofolate  (cytosol)
   Genes: WP_084725084.1

7. Phosphoribosylformylglycinamidine synthase, EC 6.3.5.3
   ATP + N2-Formyl-N1-(5-phospho-D-ribosyl)glycinamide + L-Glutamine + H2O → ADP + 2-(Formamido)-N1-(5-phospho-D-ribosyl)acetamidine + L-Glutamate + H+ + Phosphate  (cytosol)
   Genes: WP_042378916.1 and WP_042378919.1

8. Phosphoribosylaminoimidazole synthase, EC 6.3.3.1
   ATP + 2-(Formamido)-N1-(5-phospho-D-ribosyl)acetamidine → ADP + 5-amino-1-(5-phospho-D-ribosyl)imidazole + 2 H+ + Phosphate  (cytosol)
   Genes: WP_042378931.1

9. Aspartate carbamoyltransferase, EC 2.1.3.2
   L-Aspartate + Carbamoyl phosphate → N-Carbamoyl-L-aspartate + H+ + Phosphate  (cytosol)
   Genes: WP_042382499.1

10. Dihydroorotase, EC 3.5.2.3
   (S)-Dihydroorotate + H2O ⇌ N-Carbamoyl-L-aspartate + H+  (cytosol)
   Genes: WP_042375833.1 or WP_042382498.1

11. CTP synthase (glutamine), EC 6.3.4.2
   ATP + L-Glutamine + H2O + UTP → ADP + CTP + L-Glutamate + 2 H+ + Phosphate  (cytosol)
   Genes: WP_042376109.1 or WP_084725705.1

12. Dihydoorotic acid dehydrogenase (quinone8)
   (S)-Dihydroorotate + Ubiquinone-8 → Orotate + Ubiquinol-8  (cytosol)
   Genes: WP_042382495.1

13. Orotate phosphoribosyltransferase, EC 2.4.2.10
   Orotidine 5'-phosphate + Diphosphate ⇌ Orotate + 5-Phospho-alpha-D-ribose 1-diphosphate  (cytosol)
   Genes: WP_042378880.1

14. Glutamine phosphoribosyldiphosphate amidotransferase, EC 2.4.2.14
   L-Glutamine + H2O + 5-Phospho-alpha-D-ribose 1-diphosphate → L-Glutamate + Diphosphate + 5-Phospho-beta-D-ribosylamine  (cytosol)
   Genes: WP_042378929.1 or WP_042383691.1

15. Phosphoribosylglycinamide synthase, EC 6.3.4.13
   ATP + Glycine + 5-Phospho-beta-D-ribosylamine ⇌ ADP + N1-(5-Phospho-D-ribosyl)glycinamide + H+ + Phosphate  (cytosol)
   Genes: WP_042378905.1

16. GAR transformylase-T, EC 2.1.2.-
   ATP + Formate + N1-(5-Phospho-D-ribosyl)glycinamide → ADP + N2-Formyl-N1-(5-phospho-D-ribosyl)glycinamide + H+ + Phosphate  (cytosol)
   Genes: WP_042385598.1

17. Dihydroorotic acid (menaquinone-8)
   (S)-Dihydroorotate + Menaquinone 8 → Menaquinol 8 + Orotate  (cytosol)
   Genes: WP_042382495.1 or (WP_042382493.1 and WP_084724962.1)

18. Dihydoorotic acid dehydrogenase  irreversible, EC 1.3.99.11
   (S)-Dihydroorotate + O2 → Hydrogen peroxide + Orotate  (cytosol)
   Genes: WP_042382493.1 and WP_084724962.1

19. IMP dehydrogenase, EC 1.1.1.205
   H2O + IMP + NAD+ → H+ + NADH + Xanthosine 5'-phosphate  (cytosol)
   Genes: WP_042381044.1 or WP_042381046.1 or WP_042389242.1 or (WP_042382452.1 and WP_042389242.1 and WP_042389245.1)

20. GMP synthase, EC 6.3.5.2
   ATP + Ammonium + Xanthosine 5'-phosphate → AMP + GMP + 2 H+ + Diphosphate  (cytosol)
   Genes: WP_042385605.1 or WP_084724899.1

21. GMP synthase, EC 6.3.5.2
   ATP + L-Glutamine + H2O + Xanthosine 5'-phosphate → AMP + L-Glutamate + GMP + 2 H+ + Diphosphate  (cytosol)
   Genes: WP_042383348.1 or WP_042385605.1 or WP_084724899.1

22. Orotidine-5'-phosphate decarboxylase, EC 4.1.1.23
   H+ + Orotidine 5'-phosphate → CO2 + UMP  (cytosol)
   Genes: WP_042382492.1

23. Phosphoribosylaminoimidazolesuccinocarboxamide synthase, EC 6.3.2.6
   5-amino-1-(5-phospho-D-ribosyl)imidazole-4-carboxylate + L-Aspartate + ATP → (S)-2-[5-Amino-1-(5-phospho-D-ribosyl)imidazole-4-carboxamido]succinate + ADP + H+ + Phosphate  (cytosol)
   Genes: WP_042378910.1